Type III secretion system in Maioricimonas rarisocia Mal4

Genome GCF_007747795.1 (Planctomycetota); 5 of 37 orthologous groups present.

- SctG, Type III secretion system pilotin YscW/InvH/MxiM, SctG/YbaY family (COG3126): Mal4_RS22590 (WP_145371520.1, 445 aa)
- SctL, Flagellar biosynthesis/Type III secretion system stator protein FliH/YscL/OrgB/HrpE, SctL family (COG1317): Mal4_RS22350 (WP_145371422.1, 211 aa)
- SctN, Flagellar biosynthesis/Type III secretion system ATPase FliI/YscN/InvC/EscN, SctN family (COG1157): Mal4_RS22345 (WP_197443708.1, 450 aa)
- SctQ, Flagellar biosynthesis/Type III secretion system protein FliN/YscQ/SpaO/HrcQ, SctQ family (COG1886): Mal4_RS22240 (WP_197443703.1, 158 aa)
- YopM, Type III secretion system effector YopM, contains leucine-rich repeats (COG4886): Mal4_RS01885 (WP_145366808.1, 545 aa), Mal4_RS02145 (WP_145366853.1, 316 aa), Mal4_RS06525 (WP_145367724.1, 256 aa), Mal4_RS07315 (WP_145367982.1, 433 aa), Mal4_RS12280 (WP_197444347.1, 239 aa), Mal4_RS14255 (WP_145369879.1, 418 aa), Mal4_RS14325 (WP_145369891.1, 314 aa), Mal4_RS14350 (WP_145369896.1, 289 aa), Mal4_RS15720 (WP_145370149.1, 339 aa), Mal4_RS16130 (WP_145370223.1, 181 aa), Mal4_RS23370 (WP_197443751.1, 459 aa), Mal4_RS24430 (WP_145371947.1, 282 aa), Mal4_RS27050 (WP_197443896.1, 284 aa)
Not found in this genome: FlgN (COG3418), MltE (COG0741), LcrH (COG6021), LcrQ (COG6030), SctA (COG6009), SctB (COG6010), SctD (COG6011), SctE (COG5613), SctF (COG6012), SctI (COG6013), SctJ (COG4669), SctK (COG6014), SctO (COG6015), SctP (COG6016), SctR (COG4790), SctS (COG4794), SctT (COG4791), SctU (COG4792), SctV (COG4789), SctW (COG6017), SycN (COG6023), TyeA (COG6024), YlqH (COG2257), YopE (COG6025), YopH (COG5599), YopP (COG6026), YopR (COG6028), YopT (COG6029), YscB (COG6020), YscE (COG6019), YscG (COG6018), YscX (COG6022)
